# 5 > 2 > 3 > 3 > 3

Organism: Solanum tuberosum
Source: MapMan bin assignment (Mercator4 v7, UniTato)

Genes assigned to this bin (1):
- Soltu.DM.06G018040

Identifier: 5.2.3.3.3
Parent bin: Lipid metabolism > glycerolipid metabolism > phosphatidylethanolamine metabolism > mitochondrial phosphatidylserine decarboxylation pathway
